ethylene biosynthesis I (plants)

Organism: Zea mays NC358
Source: MaizeGDB_E2P2_NC358 E2P2 pathway table (computationally predicted pathway/genome database)

Identifier: ETHYL-PWY
Synonyms: ethene biosynthesis from methionine
Pathway class: Ethene Biosynthesis
Evidence in the reference record: experimental
References: PMID 19947911

Summary (from the reference record of this pathway):
General Information: Bacteria, fungi, and plants produce ethylene. In plants, ethylene is an important hormone that regulates plant growth and development. It is well-known as a fruit-ripening hormone and is biologically active in trace amounts. Ethylene also plays a general role as a growth inhibitor in promoting leaf and flower senescence and abscission. In plants, methionine is the only known precursor of ethylene biosynthesis. Ethylene is synthesized from methionine through intermediates S-adenosyl-methionine (SAM) and aminocyclopropane-carboxylate (ACC). Ethylene synthesis can be induced by environmental stress and other plant growth hormones such as auxin. Its production and action can be inhibited by specific ethylene inhibitors such as silver and high concentration of CO2.

Reactions in order:
1. ATP + L-methionine + H2O => S-adenosyl-L-methionine + phosphate + diphosphate (EC 2.5.1.6; S-ADENMETSYN-RXN)
   enzyme: methionine adenosyltransferase, encoded by Zm00037ab131370, Zm00037ab344360, Zm00037ab358960, Zm00037ab421930
2. S-adenosyl-L-methionine => H+ + S-methyl-5'-thioadenosine + 1-aminocyclopropane-1-carboxylate (EC 4.4.1.14; 4.4.1.14-RXN)
   enzyme: 1-aminocyclopropane-1-carboxylate synthase, encoded by Zm00037ab056260, Zm00037ab073400, Zm00037ab121010, Zm00037ab382470, Zm00037ab433320
3. H+ + L-ascorbate + 1-aminocyclopropane-1-carboxylate + dioxygen => 2 H2O + ethene + dehydroascorbate + hydrogen cyanide + CO2 (EC 1.14.17.4; ETHYL-RXN)
   enzyme: aminocyclopropanecarboxylate oxidase, encoded by Zm00037ab091550, Zm00037ab101050, Zm00037ab149840, Zm00037ab154430, Zm00037ab203550, Zm00037ab228410, Zm00037ab239270, Zm00037ab259380, Zm00037ab281350, Zm00037ab318960, Zm00037ab361280, Zm00037ab408260, Zm00037ab422730, Zm00037ab422790, Zm00037ab422800, Zm00037ab422810, Zm00037ab422880

Genes (26): Zm00037ab131370, Zm00037ab344360, Zm00037ab358960, Zm00037ab421930, Zm00037ab056260, Zm00037ab073400, Zm00037ab121010, Zm00037ab382470, Zm00037ab433320, Zm00037ab091550, Zm00037ab101050, Zm00037ab149840, Zm00037ab154430, Zm00037ab203550, Zm00037ab228410, Zm00037ab239270, Zm00037ab259380, Zm00037ab281350, Zm00037ab318960, Zm00037ab361280, Zm00037ab408260, Zm00037ab422730, Zm00037ab422790, Zm00037ab422800, Zm00037ab422810, Zm00037ab422880
